MapMan bin: Protein biosynthesis > translation elongation
Species: Coffea canephora
Database: MapMan bin assignment (PLAZA 5.0)
Identifier: 17.5
Parent bin: Protein biosynthesis
Child terms with annotated genes: Protein biosynthesis > translation elongation > eEF1 aminoacyl-tRNA binding factor activity (6); Protein biosynthesis > translation elongation > eEF2 mRNA-translocation factor activity (13); Protein biosynthesis > translation elongation > eEF5 poly-P/G elongation factor activity (4)

Protein biosynthesis > translation elongation > eEF1 aminoacyl-tRNA binding factor activity (6):
Cc01_g07090, Cc01_g11480, Cc01_g11510, Cc04_g08260, Cc04_g09020, Cc10_g09370

Protein biosynthesis > translation elongation > eEF2 mRNA-translocation factor activity (13):
Cc07_g18700 Cc00_g24800 Cc08_g10850 Cc00_g21820 Cc00_g28400 Cc02_g18280 Cc08_g03820 Cc10_g04330 Cc10_g01800 Cc06_g06740 Cc03_g13760 Cc02_g08770 Cc04_g12210

Protein biosynthesis > translation elongation > eEF5 poly-P/G elongation factor activity (4):
Cc03_g10870, Cc06_g10990, Cc06_g15050, Cc11_g12450
